Protein modification > phosphorylation > atypical protein kinase (ABC1)
Miscanthus sinensis, MapMan bin assignment (PLAZA 5.0)

Identifier: 18.4.22
Parent bin: Protein modification > phosphorylation

Genes assigned to this bin (29):
- Misin08G176100
- Misin02G253800
- Misin08G326700
- Misin06G131900
- MisinT544100
- Misin18G251400
- Misin12G244400
- Misin08G317200
- Misin01G117700
- Misin05G354300
- Misin09G150800
- Misin10G128800
- Misin07G532900
- Misin10G082700
- MisinT194900
- Misin03G109200
- Misin01G260400
- Misin04G321200
- Misin06G361300
- Misin11G230900
- Misin11G238500
- Misin04G121300
- Misin03G063700
- Misin07G541300
- Misin12G259300
- Misin19G238300
- Misin05G144300
- Misin03G327800
- Misin07G378000
